Organism: Oryza brachyantha
Source: MapMan bin assignment (PLAZA 5.0)

Subgroup 1 (3):
- LOC102706383 (probably inactive leucine-rich repeat receptor-like protein kinase At5g48380)
- OB04G24070
- LOC102710631 (probably inactive leucine-rich repeat receptor-like protein kinase At5g48380)

Subgroup 2 (15):
- LOC102702515 (leucine-rich repeat receptor protein kinase MSP1)
- LOC102707559 (tyrosine-sulfated glycopeptide receptor 1-like)
- LOC102715229 (brassinosteroid LRR receptor kinase BRL3)
- LOC102715727 (tyrosine-sulfated glycopeptide receptor 1-like)
- LOC102719775 (tyrosine-sulfated glycopeptide receptor 1-like)
- LOC102720115 (phytosulfokine receptor 1-like)
- OB01G37930
- OB02G13510
- OB02G13530
- OB02G13560
- OB04G36150
- OB06G33160
- OB07G10560
- OB07G26580
- OB09G12580

Subgroup 3 (2):
LOC102713512, LOC102722171

MapMan bin: Protein modification > phosphorylation > TKL protein kinase superfamily > LRR-X protein kinase families
Identifier: 18.4.1.10
Parent bin: Protein modification > phosphorylation > TKL protein kinase superfamily
Child terms with annotated genes: Protein modification > phosphorylation > TKL protein kinase superfamily > LRR-X protein kinase families > protein kinase (LRR-Xa) (3); Protein modification > phosphorylation > TKL protein kinase superfamily > LRR-X protein kinase families > protein kinase (LRR-Xb) (15); Protein modification > phosphorylation > TKL protein kinase superfamily > LRR-X protein kinase families > protein kinase (LRR-Xc) (2)
